EMBL GEMs Maribacter arcticus DSM 23546: Cofactor and Prosthetic Group Biosynthesis
Organism: Maribacter arcticus DSM 23546
107 reactions and 85 genes.
The model file names no subsystems; reactions are grouped by the subsystem or pathway that their identifiers have in BiGG, VMH, KEGG or MetaCyc, so a group may be only a fragment of its pathway.

- 4-amino-4-deoxychorismate -> 4-Aminobenzoate + H+ + Pyruvate in the cytosol. 4-aminobenzoate synthase (EC 4.1.3.38), encoded by WP_079513937.1.
- 4-Aminobenzoate + 6-hydroxymethyl-dihydropterin pyrophosphate -> Dihydropteroate + Diphosphate in the cytosol. Dihydropteroate synthase (EC 2.5.1.15), encoded by WP_079510545.1.
- ATP + Dihydropteroate + L-Glutamate -> ADP + 7,8-Dihydrofolate + H+ + Phosphate in the cytosol. Dihydrofolate synthase (EC 6.3.2.17), encoded by WP_079513381.1.
- 7,8-Dihydrofolate + H+ + NADPH <-> NADP+ + 5,6,7,8-Tetrahydrofolate in the cytosol. Dihydrofolate reductase (EC 1.5.1.3), encoded by WP_079513366.1.
- Glyceraldehyde 3-phosphate + H+ + Pyruvate -> CO2 + 1-deoxy-D-xylulose 5-phosphate in the cytosol. 1-deoxy-D-xylulose 5-phosphate synthase (EC 2.2.1.7), encoded by WP_079512447.1.
- 1-deoxy-D-xylulose 5-phosphate + NAD+ + O-Phospho-4-hydroxy-L-threonine -> CO2 + H+ + 2 H2O + NADH + Pyridoxine 5'-phosphate + Phosphate in the cytosol. Pyridoxine 5'-phosphate synthase, encoded by WP_079511445.1 or (WP_079511445.1 and WP_079511646.1).
- O2 + Pyridoxine 5'-phosphate -> Hydrogen peroxide + Pyridoxal 5'-phosphate in the cytosol. Pyridoxine 5'-phosphate oxidase (EC 1.4.3.5), encoded by WP_079512661.1 or WP_079512784.1.
- D-Alanine + Pyridoxal 5'-phosphate -> Pyridoxamine 5'-phosphate + Pyruvate in the cytosol. D-alanine transaminase, encoded by WP_079513554.1.
- H2O + Pyridoxamine 5'-phosphate -> Phosphate + Pyridoxamine in the cytosol. Hypothetical enyme (EC 3.1.3.74), no gene assigned.
- H2O + O2 + Pyridoxamine 5'-phosphate -> Hydrogen peroxide + Ammonium + Pyridoxal 5'-phosphate in the cytosol. Pyridoxamine 5'-phosphate oxidase (EC 1.4.3.5), encoded by WP_079512661.1 or WP_079512784.1.
- L-Alanine + Pyridoxal 5'-phosphate -> Pyridoxamine 5'-phosphate + Pyruvate in the cytosol. Alanine transaminase, encoded by WP_079513554.1.
- H2O + Pyridoxal 5'-phosphate -> Phosphate + Pyridoxal in the cytosol. Pyridoxal 5-phosphate phosphatase (EC 3.1.3.74), encoded by WP_079512536.1.
- ATP + Pyridoxal -> ADP + H+ + Pyridoxal 5'-phosphate in the cytosol. Pyridoxal kinase (EC 2.7.1.35), no gene assigned.
- H2O + Pyridoxine 5'-phosphate -> Phosphate + Pyridoxine in the cytosol. Pyridoxine 5-phosphate phosphatase (EC 3.1.3.74), encoded by WP_079512536.1.
- ATP + Dehydroglycine + 1-deoxy-D-xylulose 5-phosphate + H+ + IscS with bound sulfur + NADPH -> 4-Methyl-5-(2-phosphoethyl)-thiazole + AMP + CO2 + 2 H2O + IscS sulfur acceptor protein + NADP+ + Diphosphate in the cytosol. Thiazole phosphate synthesis, no gene assigned.
- 2-Methyl-4-amino-5-hydroxymethylpyrimidine diphosphate + 4-Methyl-5-(2-phosphoethyl)-thiazole + H+ -> Diphosphate + Thiamin monophosphate in the cytosol. Thiamine-phosphate diphosphorylase (EC 2.5.1.3), encoded by WP_079513467.1.
- ATP + Thiamin monophosphate -> ADP + Thiamine diphosphate in the cytosol. Thiamine-phosphate kinase (EC 2.7.4.16), encoded by WP_079512366.1.
- 2-Oxoglutarate + H+ + Thiamine diphosphate -> CO2 + Succinate semialdehyde-thiamin diphosphate anion in the cytosol. 2-oxoglutarate decarboxylase (EC 4.1.1.71), no gene assigned.
- Isochorismate + Succinate semialdehyde-thiamin diphosphate anion -> 2-Succinyl-6-hydroxy-2,4-cyclohexadiene-1-carboxylate + Pyruvate + Thiamine diphosphate in the cytosol. 2-succinyl-6-hydroxy-2,4-cyclohexadiene 1-carboxylate synthase, encoded by WP_079512073.1.
- 2-Succinyl-6-hydroxy-2,4-cyclohexadiene-1-carboxylate -> H2O + O-Succinylbenzoate in the cytosol. O-succinylbenzoate-CoA synthase (EC 4.2.1.113), encoded by WP_079512067.1.
- ATP + CoA + O-Succinylbenzoate -> AMP + Diphosphate + O-Succinylbenzoyl-CoA in the cytosol. O-succinylbenzoate-CoA ligase (EC 6.2.1.26), encoded by WP_079512065.1.
- O-Succinylbenzoyl-CoA -> CoA + 1,4-Dihydroxy-2-naphthoate in the cytosol. Naphthoate synthase (EC 4.1.3.36), encoded by WP_079513208.1.
- 1,4-Dihydroxy-2-naphthoate + All-trans-Octaprenyl diphosphate -> 2-Demethylmenaquinone 8 + CO2 + H+ + Diphosphate in the cytosol. 1,4-dihydroxy-2-naphthoate octaprenyltransferase, encoded by WP_079512070.1.
- 1,4-Dihydroxy-2-naphthoate + H+ + All-trans-Octaprenyl diphosphate -> 2-Demethylmenaquinol 8 + CO2 + Diphosphate in the cytosol. 1,4-dihydroxy-2-naphthoate octaprenyltransferase (EC 2.5.1.74), encoded by WP_079512070.1.
- 2-Demethylmenaquinol 8 + S-Adenosyl-L-methionine -> S-Adenosyl-L-homocysteine + H+ + Menaquinol 8 in the cytosol. S-adenosylmethione:2-demthylmenaquinole methyltransferase (menaquinone 8) (EC 2.1.1.163), encoded by WP_079512306.1 or WP_079513243.1.
- L-Cysteine + IscS sulfur acceptor protein -> L-Alanine + IscS with bound sulfur in the cytosol. ISC Cysteine desulfuration, encoded by WP_079510463.1.
- 5-amino-1-(5-phospho-D-ribosyl)imidazole + H2O + NAD+ -> 4-Amino-2-methyl-5-phosphomethylpyrimidine + 2 Formate + 3 H+ + NADH in the cytosol. 4-amino-2-methyl-5-phosphomethylpyrimidine synthetase, no gene assigned.
- 4-Amino-2-methyl-5-phosphomethylpyrimidine + ATP -> 2-Methyl-4-amino-5-hydroxymethylpyrimidine diphosphate + ADP in the cytosol. Phosphomethylpyrimidine kinase (EC 2.7.4.7), no gene assigned.
- 2-Methyl-4-amino-5-hydroxymethylpyrimidine diphosphate + H2O -> 4-Amino-2-methyl-5-phosphomethylpyrimidine + H+ + Phosphate in the cytosol. 2-Methyl-4-amino-5-hydroxymethylpyrimidine diphosphatase, no gene assigned.
- L-Aspartate + H+ -> Beta-Alanine + CO2 in the cytosol. Aspartate 1-decarboxylase (EC 4.1.1.15), encoded by WP_079511283.1 or WP_079513754.1.
- Beta-Alanine + ATP + (R)-Pantoate -> AMP + H+ + (R)-Pantothenate + Diphosphate in the cytosol. Pantothenate synthase (EC 6.3.2.1), encoded by WP_079511282.1.
- ATP + (R)-Pantothenate -> D-4'-Phosphopantothenate + ADP + H+ in the cytosol. Pantothenate kinase (EC 2.7.1.33), encoded by WP_079512263.1 or WP_079514045.1.
- L-Aspartate + O2 -> H+ + Hydrogen peroxide + Iminoaspartate in the cytosol. L-aspartate oxidase (EC 1.4.3.16), no gene assigned.
- Dihydroxyacetone phosphate + Iminoaspartate -> 2 H2O + Phosphate + Quinolinate in the cytosol. Quinolinate synthase (EC 2.5.1.72), no gene assigned.
- 2 H+ + 5-Phospho-alpha-D-ribose 1-diphosphate + Quinolinate -> CO2 + Nicotinate D-ribonucleotide + Diphosphate in the cytosol. Nicotinate-nucleotide diphosphorylase (carboxylating) (EC 2.4.2.19), encoded by WP_079513893.1.
- L-Cysteine + Dethiobiotin -> L-Alanine + Biotin + 2 H+ in the cytosol. Biotin synthase (ala-L producing), encoded by WP_079511260.1.
- Dethiobiotin + 2 Sulfur <-> Biotin + Hydrogen sulfide in the cytosol. Biotin synthase (EC 2.8.1.6), no gene assigned.
- S-Adenosyl-L-methionine + Dethiobiotin + Sulfur -> Biotin + 5'-Deoxyadenosine + H+ + L-Methionine in the cytosol. Biotin synthase (EC 2.8.1.6), encoded by WP_079511260.1.
- 5'-Deoxyadenosine + H2O -> 5'-deoxyribose + Adenine in the cytosol. 5'-deoxyadenosine nuclosidase, no gene assigned.
- D-Ribulose 5-phosphate -> 3,4-dihydroxy-2-butanone 4-phosphate + Formate + H+ in the cytosol. 3,4-Dihydroxy-2-butanone-4-phosphate synthase (EC 4.1.99.12), encoded by WP_079511967.1.
- 4-(1-D-Ribitylamino)-5-aminouracil + 3,4-dihydroxy-2-butanone 4-phosphate -> 6,7-Dimethyl-8-(1-D-ribityl)lumazine + 2 H2O + Phosphate in the cytosol. Riboflavin synthase (EC 2.5.1.78), encoded by WP_079511446.1 or WP_079512179.1 or (WP_079511446.1 and WP_079512179.1).
- 2 6,7-Dimethyl-8-(1-D-ribityl)lumazine -> 4-(1-D-Ribitylamino)-5-aminouracil + Riboflavin in the cytosol. Riboflavin synthase (EC 2.5.1.9), encoded by WP_079511446.1 or (WP_079511446.1 and WP_079512179.1).
- H+ + NADPH + Riboflavin -> NADP+ + Reduced riboflavin in the cytosol. Flavin reductase (EC 1.5.1.41), encoded by WP_079514615.1.
- ATP + Riboflavin -> ADP + FMN + H+ in the cytosol. Riboflavin kinase (EC 2.7.1.26), encoded by WP_079511846.1.
- ATP + FMN + H+ -> FAD + Diphosphate in the cytosol. FMN adenylyltransferase (EC 2.7.7.2), encoded by WP_079511846.1.
- FMN + H+ + NADH -> Reduced FMN + NAD+ in the cytosol. FMN reductase (EC 1.5.1.42), encoded by WP_079513407.1.
- D-Erythrose 4-phosphate + H2O + NAD+ <-> 4-Phospho-D-erythronate + 2 H+ + NADH in the cytosol. Erythrose 4-phosphate dehydrogenase (EC 1.2.1.72), encoded by WP_079512135.1 or WP_079514524.1.
- 4-Phospho-D-erythronate + NAD+ <-> H+ + NADH + 2-Oxo-3-hydroxy-4-phosphobutanoate in the cytosol. Erythronate 4-phosphate (4per) dehydrogenase (EC 1.1.1.290), encoded by WP_079511857.1.
- L-Glutamate + 2-Oxo-3-hydroxy-4-phosphobutanoate <-> 2-Oxoglutarate + O-Phospho-4-hydroxy-L-threonine in the cytosol. O-Phospho-4-hydroxy-L-threonine:2-oxoglutarate aminotransferase (EC 2.6.1.52), no gene assigned.
- H2O + O-Phospho-4-hydroxy-L-threonine -> 4-Hydroxy-L-threonine + Phosphate in the cytosol. 4-Hydroxy-L-threonine synthase (EC 4.2.3.1), encoded by WP_079512658.1.
- 4-Hydroxy-L-threonine + ATP -> ADP + H+ + O-Phospho-4-hydroxy-L-threonine in the cytosol. 4-Hydroxy-L-threonine kinase (EC 2.7.1), no gene assigned.
- ATP + GDP -> AMP + H+ + Guanosine 3',5'-bis(diphosphate) in the cytosol. GDP diphosphokinase (EC 2.7.6.5), encoded by WP_079512214.1.
- H2O + Guanosine 3',5'-bis(diphosphate) -> GDP + Diphosphate in the cytosol. Guanosine-3',5'-bis(diphosphate) 3'-diphosphatase (EC 3.1.7.2), encoded by WP_079510936.1.
- Oxidized glutathione + H+ + NADPH <-> 2 Reduced glutathione + NADP+ in the cytosol. Glutathione oxidoreductase (EC 1.8.1.7), no gene assigned.
- Reduced glutathione + H2O -> Cys-Gly + L-Glutamate in the periplasm. Glutathione hydralase (periplasmic) (EC 3.4.19, 3.4.19.13), encoded by WP_079513525.1.
- GTP + H2O -> 2-Amino-4-hydroxy-6-(erythro-1,2,3-trihydroxypropyl)dihydropteridine triphosphate + Formate + H+ in the cytosol. GTP cyclohydrolase I (EC 3.5.4.16), encoded by WP_079510527.1 or WP_079513107.1.
- 2-Amino-4-hydroxy-6-(erythro-1,2,3-trihydroxypropyl)dihydropteridine triphosphate + H2O -> Dihydroneopterin monophosphate + H+ + Diphosphate in the cytosol. Dihydroneopterin triphosphate pyrophosphatase (EC 3.6.1.67), encoded by WP_079511888.1 or WP_079512886.1.
- Dihydroneopterin monophosphate + H2O -> Dihydroneopterin + Phosphate in the cytosol. Dihydroneopterin monophosphate dephosphorylase (EC 3.6.1.-), encoded by WP_079511888.1 or WP_079512886.1.
- Dihydroneopterin <-> 6-hydroxymethyl dihydropterin + Glycolaldehyde in the cytosol. Dihydroneopterin aldolase reversible (EC 4.1.2.25), encoded by WP_079512269.1 or WP_079512893.1.
- 6-hydroxymethyl dihydropterin + ATP -> 6-hydroxymethyl-dihydropterin pyrophosphate + AMP + H+ in the cytosol. 6-hydroxymethyl-dihydropterin pyrophosphokinase (EC 2.7.6.3), no gene assigned.
- GTP + 3 H2O -> 2,5-Diamino-6-(ribosylamino)-4-(3H)-pyrimidinone 5'-phosphate + Formate + 2 H+ + Diphosphate in the cytosol. GTP cyclohydrolase II (25drapp) (EC 3.5.4.25), encoded by WP_079511967.1.
- 2,5-Diamino-6-(ribosylamino)-4-(3H)-pyrimidinone 5'-phosphate + H+ + H2O -> 5-Amino-6-(5'-phosphoribosylamino)uracil + Ammonium in the cytosol. Diaminohydroxyphosphoribosylaminopryrimidine deaminase (25drapp) (EC 3.5.4.26), encoded by WP_079514007.1.
- 5-Amino-6-(5'-phosphoribosylamino)uracil + H+ + NADPH -> 5-Amino-6-(5'-phosphoribitylamino)uracil + NADP+ in the cytosol. 5-amino-6-(5-phosphoribosylamino)uracil reductase (EC 1.1.1.193), encoded by WP_079514007.1.
- 5-Amino-6-(5'-phosphoribitylamino)uracil + H2O -> 4-(1-D-Ribitylamino)-5-aminouracil + Phosphate in the cytosol. Pyrimidine phosphatase (EC 3.1.3.-), no gene assigned.
- ATP + GTP -> AMP + Guanosine 3'-diphosphate 5'-triphosphate + H+ in the cytosol. GTP diphosphokinase (EC 2.7.6.5), encoded by WP_079512214.1.
- Guanosine 3'-diphosphate 5'-triphosphate + H2O -> GTP + Diphosphate in the cytosol. Guanosine 3'-diphosphate 5'-triphosphate 3'-diphosphatase (EC 3.1.7.2), encoded by WP_079510936.1.
- Chorismate <-> Isochorismate in the cytosol. Isochorismate synthase (EC 5.4.4.2), encoded by WP_079512074.1.
- Isopentenyl diphosphate <-> Dimethylallyl diphosphate in the cytosol. Isopentenyl-diphosphate D-isomerase (EC 5.3.3.2), encoded by WP_079512530.1 or WP_079513909.1.
- Dimethylallyl diphosphate + Isopentenyl diphosphate -> Geranyl diphosphate + Diphosphate in the cytosol. Dimethylallyltranstransferase (EC 2.5.1.1), encoded by WP_079512463.1 or WP_079513308.1.
- Geranyl diphosphate + Isopentenyl diphosphate -> Farnesyl diphosphate + Diphosphate in the cytosol. Geranyltranstransferase (EC 2.5.1.10), encoded by WP_079512463.1 or WP_079513308.1.
- Farnesyl diphosphate + 5 Isopentenyl diphosphate -> All-trans-Octaprenyl diphosphate + 5 Diphosphate in the cytosol. Octaprenyl pyrophosphate synthase (EC 2.5.1.90), encoded by WP_079513308.1.
- Farnesyl diphosphate + 8 Isopentenyl diphosphate -> 8 Diphosphate + Undecaprenyl diphosphate in the cytosol. Undecaprenyl diphosphate synthase (EC 2.5.1, 2.5.1.31, 2.5.1.), encoded by WP_079511642.1.
- H+ + Octanoyl-ACP (n-C8:0ACP) -> Acyl carrier protein + Octanoate (protein bound) in the cytosol. Lipoyl(octanoyl) transferase, encoded by WP_079514447.1.
- [4Fe-4S] iron-sulfur cluster + 2 S-Adenosyl-L-methionine + H+ + NAD+ + Octanoate (protein bound) -> [2Fe-2S] iron-sulfur cluster + 2 5'-Deoxyadenosine + 2 Fe2+ + Lipoate (protein bound) + 2 L-Methionine + NADH in the cytosol. Lipoate synthase, encoded by WP_079514526.1.
- [2Fe-2S] iron-sulfur cluster + S-Adenosyl-L-methionine + Dethiobiotin -> [2Fe-1S] desulfurated iron-sulfur cluster + Biotin + 5'-Deoxyadenosine + H+ + L-Methionine in the cytosol. Biotin synthase, encoded by WP_079511260.1.
- [2Fe-1S] desulfurated iron-sulfur cluster + ATP + H2O + SufBCD scaffold complex + SufSE with bound sulfur -> ADP + 5 H+ + Phosphate + SufBCD with bound [2Fe-2S] cluster + SufSE sulfur acceptor complex in the cytosol. SUF [2Fe-2S] regeneration, encoded by WP_079512371.1 and WP_079512372.1 and WP_079512373.1 and WP_079512374.1 and WP_079512375.1.
- ATP + FADH2 + 2 Fe2+ + H2O + SufBCD with bound [2Fe-2S] cluster + 2 SufSE with bound sulfur -> ADP + FAD + 7 H+ + Phosphate + SufBCD with two bound [2Fe-2S] clusters + 2 SufSE sulfur acceptor complex in the cytosol. SUF [2Fe-2S] Synthesis II, no gene assigned.
- FADH2 + 2 H+ + SufBCD with two bound [2Fe-2S] clusters -> FAD + SufBCD with bound [4Fe-4S] cluster in the cytosol. SUF [4Fe-4S] Reduction, encoded by WP_079512371.1 and WP_079512372.1 and WP_079512373.1.
- 4 H+ + SufBCD with bound [4Fe-4S] cluster -> [4Fe-4S] iron-sulfur cluster + SufBCD scaffold complex in the cytosol. SUF [4Fe-4S] Transfer, no gene assigned.
- L-Cysteine + SufSE sulfur acceptor complex -> L-Alanine + SufSE with bound sulfur in the cytosol. SUF Cysteine desulfuration, encoded by WP_079512374.1 and WP_079512375.1.
- Fe2+ + Protoporphyrin -> 2 H+ + Protoheme in the cytosol. Ferrochelatase (EC 4.99.1.1), encoded by WP_079512524.1.
- Fe2+ + Sirohydrochlorin -> 3 H+ + Siroheme in the cytosol. Sirohydrochlorin ferrochelatase (EC 4.99.1.4), encoded by WP_079513331.1.
- 3-Methyl-2-oxobutanoate + H2O + 5,10-Methylenetetrahydrofolate -> 2-Dehydropantoate + 5,6,7,8-Tetrahydrofolate in the cytosol. 3-methyl-2-oxobutanoate hydroxymethyltransferase (EC 2.1.2.11), encoded by WP_079513536.1.
- 2-Dehydropantoate + H+ + NADPH -> NADP+ + (R)-Pantoate in the cytosol. 2-dehydropantoate 2-reductase (EC 1.1.1.169), encoded by WP_079513181.1.
- H2O + NAD+ -> AMP + 2 H+ + NMN in the cytosol. NAD diphosphatase (EC 3.6.1.9), encoded by WP_079514009.1.
- ATP + H+ + NMN -> NAD+ + Diphosphate in the cytosol. Nicotinamide-nucleotide adenylyltransferase (EC 2.7.7.18), encoded by WP_079511237.1 or WP_079512440.1.
- ATP + NAD+ -> ADP + H+ + NADP+ in the cytosol. NAD kinase (EC 2.7.1.23), encoded by WP_079511644.1.
- ATP + Deamino-NAD+ + Ammonium -> AMP + H+ + NAD+ + Diphosphate in the cytosol. NAD synthase (nh3) (EC 6.3.1.5), encoded by WP_079512997.1 or WP_079513300.1.
- H2O + Nicotinamide -> Nicotinate + Ammonium in the cytosol. Nicotinamidase (EC 3.5.1.19), no gene assigned.
- N-((R)-4-Phosphopantothenoyl)-L-cysteine + H+ -> CO2 + Pantetheine 4'-phosphate in the cytosol. Phosphopantothenoylcysteine decarboxylase (EC 4.1.1.36), encoded by WP_079513597.1.
- ATP + H+ + Pantetheine 4'-phosphate -> Dephospho-CoA + Diphosphate in the cytosol. Pantetheine-phosphate adenylyltransferase (EC 2.7.7.3), encoded by WP_079514578.1.
- ATP + Dephospho-CoA -> ADP + CoA + H+ in the cytosol. Dephospho-CoA kinase (EC 2.7.1.24), encoded by WP_079513587.1.
- ATP + N Ribosylnicotinamide C11H15N2O5 -> ADP + H+ + NMN in the cytosol. Ribosylnicotinamide kinase (EC 2.7.1.22), encoded by WP_079511237.1.
- ATP + Thiamin -> ADP + H+ + Thiamin monophosphate in the cytosol. Thiamine kinase (EC 2.7.1.89), no gene assigned.
- S-Adenosyl-L-methionine + NADPH + L-Tyrosine -> P-Cresol + 5'-Deoxyadenosine + Dehydroglycine + H+ + L-Methionine + NADP+ in the cytosol. Tyrosine lyase (EC 4.1.99.19), no gene assigned.
- Coproporphyrinogen III + 2 H+ + O2 -> 2 CO2 + 2 H2O + Protoporphyrinogen IX in the cytosol. Coproporphyrinogen oxidase (O2 required) (EC 1.3.3.3), encoded by WP_079511785.1 or WP_079512390.1.
- 1.5 O2 + Protoporphyrinogen IX -> 3 H2O + Protoporphyrin in the cytosol. Protoporphyrinogen oxidase (aerobic) (EC 1.3.3.4), encoded by WP_079510986.1 or WP_079512404.1.
- 2 S-Adenosyl-L-methionine + Coproporphyrinogen III -> 2 CO2 + 2 5'-Deoxyadenosine + 2 L-Methionine + Protoporphyrinogen IX in the cytosol. Oxygen Independent coproporphyrinogen-III oxidase (EC 1.3.99.22), encoded by WP_079512875.1.
- L-Glutamate 1-semialdehyde <-> 5-Amino-4-oxopentanoate in the cytosol. Glutamate-1-semialdehyde aminotransferase (EC 5.4.3.8), encoded by WP_079514424.1.
- 2 5-Amino-4-oxopentanoate -> H+ + 2 H2O + Porphobilinogen in the cytosol. Porphobilinogen synthase (EC 4.2.1.24), encoded by WP_079512523.1.
- H2O + 4 Porphobilinogen -> Hydroxymethylbilane + 4 Ammonium in the cytosol. Hydroxymethylbilane synthase (EC 4.3.1.8), encoded by WP_079512394.1.
- Hydroxymethylbilane -> H2O + Uroporphyrinogen III in the cytosol. Uroporphyrinogen-III synthase (EC 4.2.1.75), encoded by WP_079513331.1.
- 2 S-Adenosyl-L-methionine + Uroporphyrinogen III -> 2 S-Adenosyl-L-homocysteine + Dihydrosirohydrochlorin + H+ in the cytosol. Uroporphyrinogen methyltransferase (EC 2.1.1.107), encoded by WP_079513331.1.
- Dihydrosirohydrochlorin + NAD+ -> H+ + NADH + Sirohydrochlorin in the cytosol. Sirohydrochlorin dehydrogenase (NAD) (EC 1.3.1.76), encoded by WP_079513331.1.
- 4 H+ + Uroporphyrinogen III -> 4 CO2 + Coproporphyrinogen III in the cytosol. Uroporphyrinogen decarboxylase (uroporphyrinogen III) (EC 4.1.1.37), encoded by WP_079512393.1.
- L-Glutamyl-tRNA(Glu) + H+ + NADPH -> L-Glutamate 1-semialdehyde + NADP+ + TRNA (Glu) in the cytosol. Glutamyl-tRNA reductase (EC 1.2.1.70), encoded by WP_079512395.1.
- ATP + L-Glutamate + TRNA (Glu) -> AMP + L-Glutamyl-tRNA(Glu) + Diphosphate in the cytosol. Glutamyl-tRNA synthetase (EC 6.1.1.24), encoded by WP_079511572.1.